Organism: Lactuca sativa

Inferred computationally, by protein orthology, from the curated rice pathway; names of forms and residue numbers follow that pathway's proteins.

Steps in order:

1. Aromatic-L-amino-acid decarboxylase
Reaction: L-Trp -> CO2 + tryptamine
Compartment: cytosol
Enzyme or catalyst: Tryptophan decarboxylase, aromatic-L-amino-acid decarboxylase activity (EC 4.1.1.28)
Where:
  L-Trp = L-tryptophan zwitterion
  Tryptophan decarboxylase = any of Homologues of Tryptophan decarboxylase (LOC_OS05G43510.1), gene-LSAT_5X181020
  Homologues of Tryptophan decarboxylase (LOC_OS05G43510.1) = any of gene-LSAT_7X30341, gene-LSAT_4X140200, gene-LSAT_9X97761, gene-LSAT_4X140101
Next: step 2
Leads on, in another pathway, to: tryptamine+O2+NADPH->N-hydroxyl-tryptamine+H2O+NADP+

2. Strictosidine synthase
Reaction: tryptamine + secologanin -> strictosidine + H2O
Compartment: cytosol
Enzyme or catalyst: strictosidine synthase, strictosidine synthase activity (EC 3.5.99.13)
Where:
  strictosidine = 3alpha(S)-strictosidine
  strictosidine synthase = any of Homologues of strictosidine synthase (LOC_OS10G39710.1), gene-LSAT_2X34301, gene-LSAT_1X77841, gene-LSAT_5X158440
  Homologues of strictosidine synthase (LOC_OS10G39710.1) = any of gene-LSAT_8X115061, gene-LSAT_2X74501, gene-LSAT_8X115041

Members (11): gene-LSAT_1X77841, gene-LSAT_2X34301, gene-LSAT_2X74501, gene-LSAT_4X140101, gene-LSAT_4X140200, gene-LSAT_5X158440, gene-LSAT_5X181020, gene-LSAT_7X30341, gene-LSAT_8X115041, gene-LSAT_8X115061, gene-LSAT_9X97761

Pathway: Secologanin and strictosidine biosynthesis
Plant Reactome R-LSA-1119438; GO: terpenoid biosynthetic process (GO:0016114)

Parent pathway: Secondary metabolism